Organism: Pisolithus tinctorius Marx 270. Proteins placed by automatic annotation (unreviewed entries).

Member: trimethyllysine dioxygenase (EC 1.14.11.8). Genes: M404DRAFT_997674 (A0A0C3PHY4)
  N(6),N(6),N(6)-trimethyl-L-lysine + 2-oxoglutarate + O2 = (3S)-3-hydroxy-N(6),N(6),N(6)-trimethyl-L-lysine + succinate + CO2 [RHEA:14181]

Pathway: carnitine biosynthesis (amine and polyamine biosynthesis) in Pisolithus tinctorius Marx 270.
